Phenylalanine metabolism in Caloranaerobacter azorensis H53214
Subsystem of Caloranaerobacter_azorensis_H53214_SEED_model (LuisSoares/MMinte), a genome-scale metabolic model of Caloranaerobacter azorensis H53214. It holds 6 reactions and 8 genes.
The model file names no subsystems; reactions are grouped by the subsystem or pathway that their identifiers have in BiGG, VMH, KEGG or MetaCyc, so a group may be only a fragment of its pathway.

1. 2-phenylacetamide amidohydrolase, EC 3.5.1.4
   H2O + H+ + 2-Phenylacetamide ⇌ NH3 + PACT  (cytosol_0)
   Genes: fig|1156417.3.peg.1475

2. acetaldehyde:NAD+ oxidoreductase (CoA-acetylating), EC 1.2.1.10
   NAD + CoA + Acetaldehyde ⇌ NADH + Acetyl-CoA + H+  (cytosol_0)
   Genes: fig|1156417.3.peg.1184 or RefSeq.1156417.3.AZTB01000024.CDS.24534.27125.fwd

3. 2 Hydroxy 6 oxonona 2 4 diene 1 9 dioate succinylhydrolase, EC 3.7.1.-, 3.7.1.14
   H2O + 2-Hydroxy-6-oxonona-2,4-diene-1,9-dioate → Succinate + H+ + Oxopent-4-enoate  (cytosol_0)
   Genes: fig|1156417.3.peg.1806

4. 2-hydroxy-6-ketononotrienedioate hydrolase, EC 3.7.1.-, 3.7.1.14
   H2O + 2-Hydroxy-6-ketononatrienedioate → H+ + Fumarate + Oxopent-4-enoate  (cytosol_0)
   Genes: fig|1156417.3.peg.1806

5. L phenylalanine ammonia lyase trans cinnamate forming, EC 4.3.1.24, 4.3.1.25, 4.3.1.5
   L-Phenylalanine ⇌ NH3 + (E)-Cinnamate  (cytosol_0)
   Genes: RefSeq.1156417.3.AZTB01000014.CDS.5030.6556.rev or fig|1156417.3.peg.821

6. L-Phenylalanine:2-oxoglutarate aminotransferase, EC 2.6.1.1, 2.6.1.5, 2.6.1.57
   2-Oxoglutarate + L-Phenylalanine ⇌ L-Glutamate + Phenylpyruvate  (cytosol_0)
   Genes: (fig|1156417.3.peg.1599 or RefSeq.1156417.3.AZTB01000039.CDS.17129.18205.fwd) and unknown gene